Organism: Sesamum indicum
Source: PlantRegMap
Method: promoter motif matches that lie in conserved elements or pass the FunTFBS conservation filter

Targets with a functional binding site (FunTFBS) (5):
LOC105175271 LOC105166504 LOC105173587 LOC105176894 LOC105174634

Targets with a motif in a conserved element (44):
TRNAP-CGG LOC105178969 LOC105159335 LOC105165477 LOC105162330 LOC105175845 LOC105160324 LOC105164463 LOC105175343 TRNAV-AAC LOC105158008 LOC105178810 LOC105169805 LOC105168430 tRNA-Leu LOC105176335 LOC105156058 LOC105163095 LOC105179738 LOC105158857 LOC105171935 LOC105164108 LOC105164977 psbM LOC105166138
LOC105177445 LOC105177307 LOC105171485 LOC105175592 LOC105160226 LOC105170120 LOC105167221 LOC105160947 LOC105159056 LOC105174630 petD LOC105158037 LOC105155775 LOC105173619 LOC105161276 LOC105169366 LOC105178430 LOC105163205 LOC105167636

Regulon: LOC105160292 targets
Product: homeobox-leucine zipper protein HOX24
